A KEGG organism pathway
Organism: Azoarcus olearius BH72 (Prokaryotes > Bacteria > Betaproteobacteria > Azoarcus)
Derived from the reference map by orthology, which does not show that the pathway is active here.

## Reaction sequence 1 (genes listed for only part of it)
Step 1: UDP-N-acetyl-alpha-D-glucosamine => UDP-3-O-(3-hydroxytetradecanoyl)-N-acetylglucosamine. (3R)-3-Hydroxytetradecanoyl-[acyl-carrier protein] + UDP-N-acetyl-alpha-D-glucosamine <=> Acyl-carrier protein + UDP-3-O-(3-hydroxytetradecanoyl)-N-acetylglucosamine (R04567, EC 2.3.1.129). Catalysed by UDP-N-acetylglucosamine acyltransferase: lpxA (azo1897).
Step 2: UDP-3-O-(3-hydroxytetradecanoyl)-N-acetylglucosamine => UDP-3-O-(3-hydroxytetradecanoyl)-D-glucosamine. UDP-3-O-(3-hydroxytetradecanoyl)-N-acetylglucosamine + H2O <=> UDP-3-O-(3-hydroxytetradecanoyl)-D-glucosamine + Acetate (R04587, EC 3.5.1.108). Catalysed by UDP-3-O-[3-hydroxymyristoyl] N-acetylglucosamine deacetylase: lpxC (azo0890).
Step 3: UDP-3-O-(3-hydroxytetradecanoyl)-D-glucosamine => UDP-2,3-bis(3-hydroxytetradecanoyl)glucosamine. UDP-3-O-(3-hydroxytetradecanoyl)-D-glucosamine + (3R)-3-Hydroxytetradecanoyl-[acyl-carrier protein] <=> UDP-2,3-bis(3-hydroxytetradecanoyl)glucosamine + Acyl-carrier protein (R04550, EC 2.3.1.191). Catalysed by UDP-3-O-[3-hydroxymyristoyl] glucosamine N-acyltransferase: lpxD (azo1899).
Step 4: UDP-2,3-bis(3-hydroxytetradecanoyl)glucosamine => Lipid X. UDP-2,3-bis(3-hydroxytetradecanoyl)glucosamine + H2O <=> UMP + Lipid X (R04549, EC 3.6.1.54). Catalysed by UDP-2,3-diacylglucosamine hydrolase: lpxH (azo1055).
Step 5: UDP-2,3-bis(3-hydroxytetradecanoyl)glucosamine + Lipid X => Lipid A disaccharide. UDP-2,3-bis(3-hydroxytetradecanoyl)glucosamine + Lipid X <=> UDP + Lipid A disaccharide (R04606, EC 2.4.1.182). Catalysed by lipid-A-disaccharide synthase: lpxB (azo1896).
Step 6: Lipid A disaccharide => 2,3,2'3'-Tetrakis(3-hydroxytetradecanoyl)-D-glucosaminyl-1,6-beta-D-glucosamine 1,4'-bisphosphate. ATP + Lipid A disaccharide <=> ADP + 2,3,2'3'-Tetrakis(3-hydroxytetradecanoyl)-D-glucosaminyl-1,6-beta-D-glucosamine 1,4'-bisphosphate (R04657, EC 2.7.1.130). Catalysed by tetraacyldisaccharide 4'-kinase: lpxK (azo1470).
Step 7: 2,3,2'3'-Tetrakis(3-hydroxytetradecanoyl)-D-glucosaminyl-1,6-beta-D-glucosamine 1,4'-bisphosphate => 3-Deoxy-D-manno-octulosonyl-lipid IV(A). 2,3,2'3'-Tetrakis(3-hydroxytetradecanoyl)-D-glucosaminyl-1,6-beta-D-glucosamine 1,4'-bisphosphate + CMP-3-deoxy-D-manno-octulosonate <=> 3-Deoxy-D-manno-octulosonyl-lipid IV(A) + CMP (R04658, EC 2.4.99.12). Catalysed by 3-deoxy-D-manno-octulosonic-acid transferase: waaA (azo0851).
Step 8: 3-Deoxy-D-manno-octulosonyl-lipid IV(A) => KDO2-lipid IVA. 3-Deoxy-D-manno-octulosonyl-lipid IV(A) + CMP-3-deoxy-D-manno-octulosonate <=> KDO2-lipid IVA + CMP (R05074, EC 2.4.99.13). Catalysed by 3-deoxy-D-manno-octulosonic-acid transferase: waaA.
Step 9: KDO2-lipid IVA => Lauroyl-KDO2-lipid IV(A). Dodecanoyl-[acyl-carrier protein] + KDO2-lipid IVA <=> Lauroyl-KDO2-lipid IV(A) + Acyl-carrier protein (R05146, EC 2.3.1.241). Catalysed by Kdo2-lipid IVA lauroyltransferase/acyltransferase: htrB (azo0590), msbBa (azo0591).
Step 10: Lauroyl-KDO2-lipid IV(A) => KDO2-lipid A. Reaction R05075. No gene is listed for this step.

## Further reactions
  Lipid IVB => Deacyl-lipid IVB. Lipid IVB + H2O <=> Deacyl-lipid IVB + (R)-3-Hydroxymyristic acid (R12198, EC 3.1.1.-). Catalysed by lipid A 3-O-deacylase: azo1728.
  2,3,2'3'-Tetrakis(3-hydroxytetradecanoyl)-D-glucosaminyl-1,6-beta-D-glucosamine 1,4'-bisphosphate => Deacyl-lipid IVA. 2,3,2'3'-Tetrakis(3-hydroxytetradecanoyl)-D-glucosaminyl-1,6-beta-D-glucosamine 1,4'-bisphosphate + H2O <=> Deacyl-lipid IVA + (R)-3-Hydroxymyristic acid (R12199, EC 3.1.1.-). Catalysed by lipid A 3-O-deacylase: azo1728.
  Octadecanoyl-[acyl-carrier protein] + H. pylori KDO2-lipid IVA <=> Stearoyl-KDO2-lipid IVA + Acyl-carrier protein (R12193, EC 2.3.1.-). Catalysed by Kdo2-lipid IVA lauroyltransferase/acyltransferase: htrB, msbBa.
  3-Deoxy-D-manno-octulosonyl-lipid IV(A) + CMP-3-deoxy-D-manno-octulosonate <=> Di[3-deoxy-D-manno-octulosonyl]-lipid IV(A) + CMP (R06285, EC 2.4.99.13). Catalysed by 3-deoxy-D-manno-octulosonic-acid transferase: waaA.

## Other genes on the map
  waaC1 (azo2321): lipopolysaccharide heptosyltransferase I [K02841; EC 2.4.99.23]
  waaC2 (azo3566): lipopolysaccharide heptosyltransferase I [K02841; EC 2.4.99.23]
  waaF2 (azo3565): ADP-heptose--LPS heptosyltransferase II [K02843; EC 2.4.99.24]
  waaP1 (azo3568): lipopolysaccharide core biosynthesis protein [K02848; EC 2.7.1.235]
  azo3567: glucosyltransferase I [K02844; EC 2.4.1.-]

Name of this pathway: Lipopolysaccharide biosynthesis - Azoarcus olearius BH72
KEGG pathway azo00540
Class: Metabolism > Glycan biosynthesis and metabolism

Lipopolysaccharide (LPS) is the major component of the outer membrane of Gram-negative bacteria consisting of three domains: a hydrophobic anchor called lipid A, a non-repeating core oligosaccharide (OS) and a repetitive glycan polymer called O-antigen or O-polysaccharide (O-PS). The enzymes for the biosynthesis of lipid A are well conserved among Gram-negative bacterial species. The core OS connecting lipid A with O-antigen is divided into inner and outer parts. Five core types, K-12 and R1-R4, are identified in Escherichia coli, with the common inner part composed of Kdo (ketodeoxyoctulosonic acid) and Hep (heptose) residues and the outer part made of various sugar residues. O-antigen is the most variable part used for serotyping of pathogenic Escherichia coli, where about 170 types are known. All three domains are involved in toxicity, pathogenicity, antimicrobial resistance and other activities.
